Valine, leucine, and isoleucine metabolism in Chryseobacterium taihuense CGMCC 1 10941
Subsystem of EMBL GEMs Chryseobacterium taihuense CGMCC 1 10941, a genome-scale metabolic model of Chryseobacterium taihuense CGMCC 1 10941. It holds 6 reactions and 3 genes.
The model file names no subsystems; reactions are grouped by the subsystem or pathway that their identifiers have in BiGG, VMH, KEGG or MetaCyc, so a group may be only a fragment of its pathway.

reaction | equation | compartment | EC | gene rule | PMID
3HBCOAHL: 3-hydroxyisobutyryl-CoA hydrolase | H2O + (S)-3-Hydroxyisobutyryl-CoA → CoA + H+ + 3-Hydroxy-2-methylpropanoate | cytosol | 3.1.2.4 | - | -
ACOADH2: Acyl CoA dehydrogenase  isobutyryl CoA | O2 + 2 Isobutyryl-CoA → 2 H2O + 2 2-Methylprop-2-enoyl-CoA | cytosol | 1.3.99.2 | WP_089743763.1 or WP_089744755.1 | -
ILETA: Isoleucine transaminase | 2-Oxoglutarate + L-Isoleucine ⇌ (S)-3-Methyl-2-oxopentanoate + L-Glutamate | cytosol | 2.6.1.42 | WP_089741195.1 | -
LEUTA: Leucine transaminase | 2-Oxoglutarate + L-Leucine ⇌ 4-Methyl-2-oxopentanoate + L-Glutamate | cytosol | 2.6.1.67 | WP_089741195.1 | -
LLEUDr: L leucine dehydrogenase | H2O + L-Leucine + NAD+ ⇌ 4-Methyl-2-oxopentanoate + H+ + NADH + Ammonium | cytosol | 1.4.1.9 | - | -
VALTA: Valine transaminase | 2-Oxoglutarate + L-Valine ⇌ 3-Methyl-2-oxobutanoate + L-Glutamate | cytosol | 2.6.1.6 | WP_089741195.1 | -